L-threonine biosynthesis in Wolbachia pipientis

Class: Amino-acid biosynthesis. Proteins placed by automatic annotation (unreviewed entries).

Sub-pathway: L-threonine from L-aspartate
Step 1 of 5: aspartate kinase (EC 2.7.2.4). Genes: BIY23_00190 (A0A1E7QKB0)
  L-aspartate + ATP = 4-phospho-L-aspartate + ADP [RHEA:23776]
